GDP-alpha-D-mannose biosynthesis in Kluyvera genomosp. 3

Class: Nucleotide-sugar biosynthesis. Proteins placed by automatic annotation (unreviewed entries).

Sub-pathway: GDP-alpha-D-mannose from alpha-D-mannose 1-phosphate (GTP route)
Step 1 of 1: mannose-1-phosphate guanylyltransferase (EC 2.7.7.13). Genes: cpsB (GY169_08405, A0A6G9RJB8)
  alpha-D-mannose 1-phosphate + GTP + H(+) = GDP-alpha-D-mannose + diphosphate [RHEA:15229]
